Proqueforti (Penicillium-GEMs): adenosylcobalamin biosynthesis II (aerobic)
Organism: Penicillium roqueforti
8 reactions and 7 genes.
The model file names no subsystems; reactions are grouped by the subsystem or pathway that their identifiers have in BiGG, VMH, KEGG or MetaCyc, so a group may be only a fragment of its pathway.

reaction | equation | compartment | EC | gene rule | PMID
no name GSAAMINOTRANS-ENZRXN | (S)-4-amino-5-oxopentanoate => 5-aminolevulinate | CCO-CYTOSOL | - | LCP9604111_1943 [PROQFM164_S01g002326] | -
no name ENZRXN-11916 | 2 5-aminolevulinate => porphobilinogen + H+ + 2 H2O | CCO-CYTOSOL | - | LCP9604111_8913 [PROQFM164_S02g000167] | -
no name OHMETHYLBILANESYN-ENZRXN | 4 porphobilinogen + H2O => 4 ammonium + preuroporphyrinogen | CCO-CYTOSOL | - | LCP9604111_528 [PROQFM164_S02g000891] | -
no name ENZRXN66-1613 | preuroporphyrinogen => H2O + uroporphyrinogen-III | CCO-CYTOSOL | - | LCP9604111_5293 [PROQFM164_S07g000154] | -
SirA | S-adenosyl-L-methionine + uroporphyrinogen-III => S-adenosyl-L-homocysteine + precorrin-1 + H+ | CCO-CYTOSOL | - | LCP9604111_192 [PROQFM164_S02g002065] | -
uroporphyrin-III C-methyltransferase (incorrect) | S-adenosyl-L-methionine + precorrin-1 => precorrin-2 + S-adenosyl-L-homocysteine | CCO-CYTOSOL | - | LCP9604111_192 [PROQFM164_S02g002065] | -
no name ENZRXNQT-6167 | ATP + riboflavin => FMN + H+ + ADP | CCO-CYTOSOL | - | fmn1 [PROQFM164_S05g000183] | -
no name GLURS-ENZRXN | ATP + a tRNAglu + L-glutamate => an L-glutamyl-[tRNAGlu] + diphosphate + AMP | CCO-CYTOSOL | - | PROQFM164_S02g001339 | -